Organism: Aquilegia oxysepala
Source: MapMan bin assignment (PLAZA 5.0)

Genes assigned to this bin (1):
- Aqoxy4G00015

MapMan bin: Protein homeostasis > protein quality control > ER Quality Control (ERQC) machinery > calnexin/calreticulin chaperone system > alpha-1,2 mannosidase (MNS)
Identifier: 19.1.1.1.3
Parent bin: Protein homeostasis > protein quality control > ER Quality Control (ERQC) machinery > calnexin/calreticulin chaperone system
